Organism: Desulfonatronospira thiodismutans ASO3-1. Proteins placed by automatic annotation (unreviewed entries).

Sub-pathway: N(1)-(5-phospho-D-ribosyl)glycinamide from 5-phospho-alpha-D-ribose 1-diphosphate
Step 1 of 2: amidophosphoribosyltransferase (EC 2.4.2.14). Genes: purF (Dthio_PD1152, D6SSZ7)
  5-phospho-beta-D-ribosylamine + L-glutamate + diphosphate = 5-phospho-alpha-D-ribose 1-diphosphate + L-glutamine + H2O [RHEA:14905]
Step 2 of 2: phosphoribosylamine--glycine ligase (EC 6.3.4.13). Genes: purD (Dthio_PD0867, D6SS67)
  5-phospho-beta-D-ribosylamine + glycine + ATP = N(1)-(5-phospho-beta-D-ribosyl)glycinamide + ADP + phosphate + H(+) [RHEA:17453]

Sub-pathway: N(2)-formyl-N(1)-(5-phospho-D-ribosyl)glycinamide from N(1)-(5-phospho-D-ribosyl)glycinamide (10-formyl THF route)
Step 1 of 1: phosphoribosylglycinamide formyltransferase 1 (EC 2.1.2.2). Genes: purN (Dthio_PD1129, D6SSX4)
  N(1)-(5-phospho-beta-D-ribosyl)glycinamide + (6R)-10-formyltetrahydrofolate = N(2)-formyl-N(1)-(5-phospho-beta-D-ribosyl)glycinamide + (6S)-5,6,7,8-tetrahydrofolate + H(+) [RHEA:15053]

Sub-pathway: 5-amino-1-(5-phospho-D-ribosyl)imidazole from N(2)-formyl-N(1)-(5-phospho-D-ribosyl)glycinamide
Step 1 of 2: phosphoribosylformylglycinamidine synthase (EC 6.3.5.3). Genes: purL (Dthio_PD0568, D6SRC6)
  N(2)-formyl-N(1)-(5-phospho-beta-D-ribosyl)glycinamide + L-glutamine + ATP + H2O = 2-formamido-N(1)-(5-O-phospho-beta-D-ribosyl)acetamidine + L-glutamate + ADP + phosphate + H(+) [RHEA:17129]
Step 2 of 2: phosphoribosylformylglycinamidine cyclo-ligase (EC 6.3.3.1). Genes: purM (Dthio_PD2360, D6SQE2)
  2-formamido-N(1)-(5-O-phospho-beta-D-ribosyl)acetamidine + ATP = 5-amino-1-(5-phospho-beta-D-ribosyl)imidazole + ADP + phosphate + H(+) [RHEA:23032]

Sub-pathway: 5-amino-1-(5-phospho-D-ribosyl)imidazole-4-carboxylate from 5-amino-1-(5-phospho-D-ribosyl)imidazole (N5-CAIR route)
Step 2 of 2: 5-(carboxyamino)imidazole ribonucleotide mutase (EC 5.4.99.18). Genes: purE (Dthio_PD0865, D6SS65)
  5-carboxyamino-1-(5-phospho-D-ribosyl)imidazole + H(+) = 5-amino-1-(5-phospho-D-ribosyl)imidazole-4-carboxylate [RHEA:13193]

Sub-pathway: 5-amino-1-(5-phospho-D-ribosyl)imidazole-4-carboxamide from 5-amino-1-(5-phospho-D-ribosyl)imidazole-4-carboxylate
Step 1 of 2: phosphoribosylaminoimidazolesuccinocarboxamide synthase (EC 6.3.2.6). Genes: purC (Dthio_PD3249, D6SMA3)
  5-amino-1-(5-phospho-D-ribosyl)imidazole-4-carboxylate + L-aspartate + ATP = (2S)-2-[5-amino-1-(5-phospho-beta-D-ribosyl)imidazole-4-carboxamido]succinate + ADP + phosphate + 2 H(+) [RHEA:22628]
Step 2 of 2: adenylosuccinate lyase (EC 4.3.2.2). Genes: Dthio_PD1318 (D6STG3)
  N(6)-(1,2-dicarboxyethyl)-AMP = fumarate + AMP [RHEA:16853]
  (2S)-2-[5-amino-1-(5-phospho-beta-D-ribosyl)imidazole-4-carboxamido]succinate = 5-amino-1-(5-phospho-beta-D-ribosyl)imidazole-4-carboxamide + fumarate [RHEA:23920]

Pathway: IMP biosynthesis via de novo pathway (purine metabolism) in Desulfonatronospira thiodismutans ASO3-1.
